Tricarboxylic acid cycle in Albimonas donghaensis

Class: Carbohydrate metabolism. Proteins placed by automatic annotation (unreviewed entries).

Sub-pathway: isocitrate from oxaloacetate
Step 1 of 2: citrate synthase (unknown stereospecificity) (EC 2.3.3.16); citrate (Si)-synthase (EC 2.3.3.1). Genes: SAMN05444336_101490 (A0A1H2RY27)
  oxaloacetate + acetyl-CoA + H2O = citrate + CoA + H(+) [RHEA:16845]
Step 2 of 2: aconitate hydratase (EC 4.2.1.3); 2-methylisocitrate dehydratase (EC 4.2.1.99). Genes: SAMN05444336_102520 (A0A1H2WWJ0)
  citrate = D-threo-isocitrate [RHEA:10336]
  (2S,3R)-3-hydroxybutane-1,2,3-tricarboxylate = 2-methyl-cis-aconitate + H2O [RHEA:17941]

Sub-pathway: succinate from succinyl-CoA (ligase route)
Step 1 of 1: succinate--CoA ligase (ADP-forming) (EC 6.2.1.5); succinate--CoA ligase (GDP-forming) (EC 6.2.1.4). Genes: sucD (SAMN05444336_103161, A0A1H2YKC5)
  succinate + ATP + CoA = succinyl-CoA + ADP + phosphate [RHEA:17661]
  GTP + succinate + CoA = succinyl-CoA + GDP + phosphate [RHEA:22120]
Step 1 of 1: succinate--CoA ligase (ADP-forming) (EC 6.2.1.5); succinate--CoA ligase (GDP-forming) (EC 6.2.1.4); malate--CoA ligase (EC 6.2.1.9). Genes: sucC (SAMN05444336_103159, A0A1H2YLZ4)
  succinate + ATP + CoA = succinyl-CoA + ADP + phosphate [RHEA:17661]
  GTP + succinate + CoA = succinyl-CoA + GDP + phosphate [RHEA:22120]
  (S)-malate + ATP + CoA = (S)-malyl-CoA + ADP + phosphate [RHEA:26193]

Sub-pathway: fumarate from succinate (eukaryal route)
Step 1 of 1: succinate dehydrogenase (EC 1.3.5.1). Genes: SAMN05444336_103188 (A0A1H2YMQ3), SAMN05444336_103187 (A0A1H2YMR6)
  a quinone + succinate = fumarate + a quinol [RHEA:40523]

Sub-pathway: (S)-malate from fumarate
Step 1 of 1: fumarate hydratase (EC 4.2.1.2). Genes: fumC (SAMN05444336_101990, A0A1H2TH83)
  (S)-malate = fumarate + H2O [RHEA:12460]

Not placed at a step:
Other members. Genes: SAMN05444336_103186 (A0A1H2YPL1)
